# augustus_masked-scaffold04997-abinit-gene-0.10 targets (part 2 of 6)

Organism: Castanea mollissima
Source: PlantRegMap

Genes with the motif in their promoter, continued:
g55070, maker-scaffold02537-snap-gene-0.15, g51573, g61347, g10620, maker-scaffold03463-augustus-gene-0.16, maker-scaffold01026-augustus-gene-0.30, g2425, snap_masked-scaffold03590-abinit-gene-0.26, g55291, augustus_masked-scaffold19502-abinit-gene-0.0, maker-scaffold02421-augustus-gene-0.13, maker-scaffold02023-augustus-gene-0.31, g19048, g25985, g20920, g30483, g53692, snap_masked-scaffold02136-abinit-gene-0.10, g73235, g58271, augustus_masked-scaffold16667-abinit-gene-0.0, g6540, maker-scaffold02601-snap-gene-0.25, augustus_masked-scaffold02345-abinit-gene-0.2,
g33936, g2068, g23511, g27183, maker-scaffold06132-snap-gene-0.8, maker-scaffold19476-augustus-gene-0.5, g49753, g2550, g24287, g70973, g63072, maker-scaffold04277-augustus-gene-0.8, maker-scaffold01816-snap-gene-0.21, augustus_masked-scaffold32267-abinit-gene-0.1, augustus_masked-scaffold05539-abinit-gene-0.0, g38115, maker-scaffold10127-augustus-gene-0.10, g30335, g52457, g31203, g52172, g21674, g70278, g21430, g46110,
maker-scaffold00144-augustus-gene-1.23, g7170, g52735, g74401, g52989, g9670, g4001, g61795, g67390, maker-scaffold01569-snap-gene-0.39, maker-scaffold04613-augustus-gene-0.16, maker-scaffold06747-snap-gene-0.10, g44083, g50313, augustus_masked-scaffold12021-abinit-gene-0.0, maker-scaffold07290-snap-gene-0.13, g69766, g9637, g50059, maker-scaffold01375-snap-gene-0.41, g54117, g64850, maker-scaffold09862-snap-gene-0.8, g7507, g5496,
maker-scaffold16404-snap-gene-0.8, maker-scaffold06195-augustus-gene-0.7, g58654, g42926, g5596, g40524, g36835, augustus_masked-scaffold01666-abinit-gene-0.2, maker-scaffold17608-snap-gene-0.5, g13569, g33526, maker-scaffold00097-augustus-gene-0.32, g44281, g14080, g48926, maker-scaffold01366-snap-gene-0.29, g42848, g10532, g14772, snap_masked-scaffold37524-abinit-gene-0.3, augustus_masked-scaffold18438-abinit-gene-0.2, augustus_masked-scaffold00980-abinit-gene-0.8, g34428, g12412, g1384,
g80227, maker-scaffold02259-augustus-gene-0.17, g52356, g5639, augustus_masked-scaffold05358-abinit-gene-0.3, g33788, g61813, g76026, g78994, g69999, maker-scaffold08055-snap-gene-0.16, augustus_masked-scaffold00311-abinit-gene-0.0, augustus_masked-scaffold25032-abinit-gene-0.1, g40042, snap_masked-scaffold01457-abinit-gene-0.23, g48163, g51027, maker-scaffold04545-augustus-gene-0.17, maker-scaffold00894-augustus-gene-0.35, g52836, maker-scaffold09727-augustus-gene-0.4, maker-scaffold02845-snap-gene-0.36, maker-scaffold15793-snap-gene-0.6, g62222, g58205,
maker-scaffold04575-augustus-gene-0.13, g69911, maker-scaffold07399-augustus-gene-0.6, augustus_masked-scaffold20308-abinit-gene-0.0, maker-scaffold00054-snap-gene-1.48, augustus_masked-scaffold10604-abinit-gene-0.1, g16154, g27486, augustus_masked-scaffold36036-abinit-gene-0.0, g59895, g38552, g47595, maker-scaffold10054-snap-gene-0.9, g30640, g69924, g75031, g31116, g13570, maker-scaffold00978-augustus-gene-0.43, g37957, maker-scaffold00096-snap-gene-1.48, g15210, g9270, augustus_masked-scaffold21998-abinit-gene-0.0, g25517,
g63842, g52903, g27116, g4736, maker-scaffold01001-snap-gene-0.36, g32953, augustus_masked-scaffold01143-abinit-gene-0.3, g31595, g78583, g69030, augustus_masked-scaffold40753-abinit-gene-0.0, maker-scaffold22198-snap-gene-0.3, g34837, g8763, g47735, maker-scaffold03368-augustus-gene-0.16, maker-scaffold04448-snap-gene-0.14, augustus_masked-scaffold05343-abinit-gene-0.5, g17222, snap_masked-scaffold02326-abinit-gene-0.9, g75972, augustus_masked-scaffold06517-abinit-gene-0.7, g49055, g56046, augustus_masked-scaffold08087-abinit-gene-0.0,
g69057, g2914, g7701, augustus_masked-scaffold15749-abinit-gene-0.0, g22322, g38688, g30622, g27201, maker-scaffold02599-snap-gene-0.29, g49489, g1609, g5805, maker-scaffold00293-augustus-gene-0.34, g48741, g65612, g13465, g25739, g3028, g19117, augustus_masked-scaffold00952-abinit-gene-0.5, snap_masked-scaffold08839-abinit-gene-0.3, augustus_masked-scaffold09474-abinit-gene-0.0, maker-scaffold20357-snap-gene-0.4, augustus_masked-scaffold30805-abinit-gene-0.0, maker-scaffold02228-snap-gene-0.40,
g61374, snap_masked-scaffold01751-abinit-gene-0.10, g24143, maker-scaffold00352-augustus-gene-1.21, g26514, maker-scaffold00038-augustus-gene-2.18, maker-scaffold27873-augustus-gene-0.3, g75700, g79245, g61418, g67473, g61457, g61809, g71373, g75645, g78717, maker-scaffold01273-snap-gene-0.34, g22514, maker-scaffold01812-snap-gene-0.40, g20122, g78243, g32631, snap_masked-scaffold01198-abinit-gene-0.20, g19546, g9156,
augustus_masked-scaffold02141-abinit-gene-0.1, maker-scaffold15889-augustus-gene-0.3, g20970, augustus_masked-scaffold17627-abinit-gene-0.0, g2853, augustus_masked-scaffold00732-abinit-gene-0.7, g6517, g8461, g40432, g59568, snap_masked-scaffold00131-abinit-gene-0.34, g58151, maker-scaffold01234-snap-gene-0.37, g46277, maker-scaffold06103-snap-gene-0.13, snap_masked-scaffold00227-abinit-gene-0.21, g10650, snap_masked-scaffold00395-abinit-gene-1.13, g78367, g38547, g39206, g42357, snap_masked-scaffold03967-abinit-gene-0.16, g61381, augustus_masked-scaffold03242-abinit-gene-0.1,
maker-scaffold00495-augustus-gene-0.36, g28258, g62188, g1701, g74399, augustus_masked-scaffold00434-abinit-gene-1.1, g65322, maker-scaffold08062-augustus-gene-0.10, snap_masked-scaffold08852-abinit-gene-0.4, g32598, maker-scaffold02071-snap-gene-0.35, augustus_masked-scaffold01565-abinit-gene-0.0, g43622, augustus_masked-scaffold17301-abinit-gene-0.1, maker-scaffold02045-augustus-gene-0.25, snap_masked-scaffold23433-abinit-gene-0.3, maker-scaffold01088-augustus-gene-0.29, g41844, g24876, g54253, augustus_masked-scaffold00114-abinit-gene-0.13, g9998, g43359, g8172, g75025,
g2733, g79668, g79778, maker-scaffold06229-snap-gene-0.23, g11297, augustus_masked-scaffold03149-abinit-gene-0.0, snap_masked-scaffold31522-abinit-gene-0.3, augustus_masked-scaffold00396-abinit-gene-0.8, maker-scaffold02753-augustus-gene-0.25, g32479, maker-scaffold00744-snap-gene-0.62, g61683, maker-scaffold06991-snap-gene-0.13, snap_masked-scaffold04789-abinit-gene-0.7, g4915, snap_masked-scaffold00801-abinit-gene-0.35, maker-scaffold07390-snap-gene-0.6, g72362, g13283, snap_masked-scaffold10486-abinit-gene-0.4, maker-scaffold02650-augustus-gene-0.19, g27271, maker-scaffold00721-snap-gene-0.26, g35427, maker-scaffold01393-augustus-gene-0.20,
g32614, g7903, g28898, g69958, g59582, g46328, g35839, maker-scaffold00681-snap-gene-0.21, g24490, augustus_masked-scaffold05304-abinit-gene-0.5, g42109, g14799, g39629, augustus_masked-scaffold06032-abinit-gene-0.0, g36321, augustus_masked-scaffold21107-abinit-gene-0.0, g26431, g5290, g55496, g36172, maker-scaffold00771-snap-gene-0.35, maker-scaffold00657-augustus-gene-0.29, augustus_masked-scaffold01347-abinit-gene-0.12, g6067, g8050,
augustus_masked-scaffold07309-abinit-gene-0.0, g80020, g5104, maker-scaffold01578-snap-gene-0.27, g63852, g78508, g23349, g76948, g52967, g54878, maker-scaffold00173-snap-gene-1.24, g17261, g49716, g34210, g42207, maker-scaffold02332-snap-gene-0.37, maker-scaffold16864-augustus-gene-0.8, g29499, augustus_masked-scaffold13160-abinit-gene-0.0, maker-scaffold00832-snap-gene-0.68, g27368, g47010, maker-scaffold03936-augustus-gene-0.15, g6470, augustus_masked-scaffold03145-abinit-gene-0.4,
g15161, augustus_masked-scaffold09596-abinit-gene-0.3, snap_masked-scaffold09659-abinit-gene-0.6, maker-scaffold00295-augustus-gene-0.30, g26171, g50498, g71634, g6885, g27697, g80313, g21669, g64246, maker-scaffold14468-augustus-gene-0.7, g32076, g45331, g68640, augustus_masked-scaffold00942-abinit-gene-0.1, g49154, g11470, g76965, augustus_masked-scaffold01338-abinit-gene-0.13, maker-scaffold02690-augustus-gene-0.15, g69276, maker-scaffold02346-augustus-gene-0.18, g28344,
augustus_masked-scaffold40359-abinit-gene-0.0, g14854, snap_masked-scaffold00298-abinit-gene-0.30, g74973, maker-scaffold05076-snap-gene-0.16, augustus_masked-scaffold00712-abinit-gene-0.0, snap_masked-scaffold04275-abinit-gene-0.5, augustus_masked-scaffold03794-abinit-gene-0.0, g47339, g56117, g20441, maker-scaffold00824-augustus-gene-0.20, augustus_masked-scaffold00189-abinit-gene-0.14, g53389, g10375, maker-scaffold02602-snap-gene-0.18, g78377, g74997, maker-scaffold05419-snap-gene-0.10, augustus_masked-scaffold07160-abinit-gene-0.0, g44530, g40755, g57925, g43164, augustus_masked-scaffold09306-abinit-gene-0.0,
g20861, g25986, g53571, g28155, g13440, g8043, augustus_masked-scaffold00438-abinit-gene-0.4, maker-scaffold01500-augustus-gene-0.24, maker-scaffold04613-snap-gene-0.19, g69038, g61728, g28387, augustus_masked-scaffold02151-abinit-gene-0.6, g4742, g28176, maker-scaffold09228-snap-gene-0.11, augustus_masked-scaffold01748-abinit-gene-0.5, maker-scaffold01302-augustus-gene-0.35, g73846, augustus_masked-scaffold00047-abinit-gene-0.2, g19946, maker-scaffold00458-snap-gene-0.43, maker-scaffold02628-snap-gene-0.29, maker-scaffold01397-augustus-gene-0.41, g66703,
g40388, g60873, g65989, g68093, g67011, g79107, g50638, g66983, g43080, g45525, maker-scaffold02552-augustus-gene-0.14, g47346, g67404, maker-scaffold00145-augustus-gene-1.19, maker-scaffold00931-snap-gene-0.47, g9452, maker-scaffold02941-snap-gene-0.19, g9406, g38982, augustus_masked-scaffold04142-abinit-gene-0.2, g42313, maker-scaffold14518-augustus-gene-0.4, g32928, g66560, maker-scaffold03946-snap-gene-0.16,
g13871, g49728, g13380, snap_masked-scaffold09857-abinit-gene-0.4, augustus_masked-scaffold21075-abinit-gene-0.0, maker-scaffold14287-snap-gene-0.7, maker-scaffold02204-augustus-gene-0.32, g39857, g67929, g45160, g44074, g71018, maker-scaffold07854-snap-gene-0.23, g57996, g6630, g68489, g39185, maker-scaffold01386-augustus-gene-0.42, g11698, g17837, g41721, g36826, maker-scaffold00078-snap-gene-1.48, maker-scaffold00508-augustus-gene-0.34, g34879,
g56381, g76525, g39962, maker-scaffold03834-snap-gene-0.16, g43326, g21871, g77139, g5371, g77018, g45319, g48543, augustus_masked-scaffold08677-abinit-gene-0.4, g2225, g30774, g36997, g29732, g65473, maker-scaffold23856-snap-gene-0.3, g67569, maker-scaffold13542-augustus-gene-0.4, g61504, g8553, g6411, augustus_masked-scaffold12198-abinit-gene-0.0, g35223,
g74818, snap_masked-scaffold07752-abinit-gene-0.6, g44444, g36831, augustus_masked-scaffold02092-abinit-gene-0.14, augustus_masked-scaffold10753-abinit-gene-0.2, augustus_masked-scaffold05003-abinit-gene-0.1, g4341, augustus_masked-scaffold04451-abinit-gene-0.4, g15008, maker-scaffold05986-snap-gene-0.21, maker-scaffold06069-snap-gene-0.16, g60402, maker-scaffold01829-augustus-gene-0.23, g14041, g23471, g43723, g74166, g37859, g32473, augustus_masked-scaffold04511-abinit-gene-0.7, maker-scaffold19641-snap-gene-0.6, g74134, g46231, g8289,
augustus_masked-scaffold16768-abinit-gene-0.1, g32814, g52363, g21961, g10594, g75037, maker-scaffold00131-snap-gene-0.48, maker-scaffold16749-augustus-gene-0.4, augustus_masked-scaffold40360-abinit-gene-0.1, augustus_masked-scaffold02225-abinit-gene-0.6, maker-scaffold04042-augustus-gene-0.14, g30433, g7309, maker-scaffold00009-snap-gene-0.38, g32518, maker-scaffold02560-augustus-gene-0.19, g27348, augustus_masked-scaffold25107-abinit-gene-0.0, maker-scaffold20983-augustus-gene-0.4, g7571, g13175, maker-scaffold00198-augustus-gene-1.25, g42802, g21553, snap_masked-scaffold02568-abinit-gene-0.23,
g75486, maker-scaffold02149-snap-gene-0.34, g11612, g77235, g1803, augustus_masked-scaffold03817-abinit-gene-0.2, g34650, g74318, g22900, g36867, maker-scaffold00816-augustus-gene-0.44, g4773, maker-scaffold01604-augustus-gene-0.32, g14199, maker-scaffold00372-augustus-gene-1.14, maker-scaffold03868-snap-gene-0.15, maker-scaffold11497-augustus-gene-0.7, maker-scaffold08064-augustus-gene-0.13, g43648, g60624, maker-scaffold04603-snap-gene-0.26, g52951, g32668, g78192, g62505,
augustus_masked-scaffold05912-abinit-gene-0.3, g53949, maker-scaffold15955-augustus-gene-0.4, g28365, maker-scaffold00764-snap-gene-0.42, augustus_masked-scaffold04309-abinit-gene-0.1, g75092, maker-scaffold00772-snap-gene-0.62, g35079, maker-scaffold06900-augustus-gene-0.12, g46079, g79152, snap_masked-scaffold00305-abinit-gene-1.12, g78484, g55076, g42275, snap_masked-scaffold03409-abinit-gene-0.10, maker-scaffold01367-augustus-gene-0.38, g52593, maker-scaffold00034-augustus-gene-2.7, g47309, g872, g20324, g65267, g64515,
maker-scaffold07319-augustus-gene-0.8, g45286, g8042, maker-scaffold12546-augustus-gene-0.10, g21625, g48786, augustus_masked-scaffold16880-abinit-gene-0.2, g80247, g20934, g49784, g27649, augustus_masked-scaffold10112-abinit-gene-0.0, g17004, maker-scaffold13664-snap-gene-0.12, g24033, maker-scaffold00092-snap-gene-1.43, g30083, maker-scaffold06108-augustus-gene-0.11, g37696, maker-scaffold16766-augustus-gene-0.0, maker-scaffold13117-snap-gene-0.10, maker-scaffold21347-snap-gene-0.4, g24675, g3464, g56980,
g21810, g62235, g54908, maker-scaffold02673-augustus-gene-0.21, g7423, augustus_masked-scaffold00352-abinit-gene-0.10, g44864, g25099, g74183, augustus_masked-scaffold06109-abinit-gene-0.1, g57708, g48859, g13766, snap_masked-scaffold01610-abinit-gene-0.22, g55791, maker-scaffold29725-snap-gene-0.3, g17890, g45159, g11932, maker-scaffold00222-snap-gene-0.58, maker-scaffold00797-augustus-gene-0.23, snap_masked-scaffold26835-abinit-gene-0.3, maker-scaffold03579-snap-gene-0.20, maker-scaffold05458-augustus-gene-0.14, maker-scaffold06363-snap-gene-0.18,
maker-scaffold00306-augustus-gene-0.16, g35678, augustus_masked-scaffold00491-abinit-gene-0.10, snap_masked-scaffold04231-abinit-gene-0.21, g78489, g17424, snap_masked-scaffold02641-abinit-gene-0.10, maker-scaffold02941-snap-gene-0.20, g24826, augustus_masked-scaffold03112-abinit-gene-0.0, g21835, augustus_masked-scaffold01686-abinit-gene-0.13, g19014, g40019, g1468, maker-scaffold07911-snap-gene-0.17, g65388, g20442, augustus_masked-scaffold00132-abinit-gene-0.12, g2942, maker-scaffold03827-augustus-gene-0.17, augustus_masked-scaffold07442-abinit-gene-0.2, g33571, g11237, g4223,
g5238, g46019, maker-scaffold01419-snap-gene-0.31, g9102, g55122, g57973, augustus_masked-scaffold08396-abinit-gene-0.1, snap_masked-scaffold07837-abinit-gene-0.7, g76024, maker-scaffold03113-snap-gene-0.23, maker-scaffold18312-snap-gene-0.6, augustus_masked-scaffold00134-abinit-gene-1.2, g72431, g24734, g65282, maker-scaffold01637-augustus-gene-0.33, g34852, g34648, augustus_masked-scaffold02669-abinit-gene-0.0, g736, maker-scaffold12633-augustus-gene-0.8, maker-scaffold12898-augustus-gene-0.7, augustus_masked-scaffold04923-abinit-gene-0.0, g45361, maker-scaffold07326-augustus-gene-0.11,
maker-scaffold03881-snap-gene-0.23, snap_masked-scaffold00131-abinit-gene-0.29, g53721, g60531, g33238, augustus_masked-scaffold07060-abinit-gene-0.5, g18131, g77144, maker-scaffold04924-augustus-gene-0.13, snap_masked-scaffold09803-abinit-gene-0.10, g35182, snap_masked-scaffold09694-abinit-gene-0.9, g44680, augustus_masked-scaffold17028-abinit-gene-0.1, g25300, g71565, maker-scaffold03091-augustus-gene-0.21, maker-scaffold01650-augustus-gene-0.26, g54342, g30264, maker-scaffold00964-augustus-gene-0.40, g20654, g71019, g62243, maker-scaffold07511-augustus-gene-0.7,
g72108, maker-scaffold11793-augustus-gene-0.6, g28102, maker-scaffold02679-augustus-gene-0.25, augustus_masked-scaffold11550-abinit-gene-0.1, maker-scaffold02862-augustus-gene-0.21, maker-scaffold00476-snap-gene-0.43, g7828, g78738, g40203, maker-scaffold03181-snap-gene-0.24, g53171, g31613, augustus_masked-scaffold03514-abinit-gene-0.5, augustus_masked-scaffold04799-abinit-gene-0.1, g53089, g35403, maker-scaffold03380-augustus-gene-0.16, g51503, g79248, g77178, augustus_masked-scaffold03903-abinit-gene-0.8, g12915, g2909, maker-scaffold00186-snap-gene-0.41,
maker-scaffold07661-augustus-gene-0.12, maker-scaffold02334-snap-gene-0.22, g13155, g13616, g11233, g19653, g71827, g56329, g35422, maker-scaffold14287-snap-gene-0.8, g32413, g79795, g80169, augustus_masked-scaffold30351-abinit-gene-0.0, maker-scaffold00677-augustus-gene-0.33, maker-scaffold00074-augustus-gene-0.31, maker-scaffold11278-snap-gene-0.7, g67081, maker-scaffold00213-snap-gene-0.45, g5869, g6746, g2359, maker-scaffold01016-augustus-gene-0.34, g39601, g71312,
g20196, g8409, augustus_masked-scaffold08689-abinit-gene-0.0, g79650, g69909, g19892, g30078, g11708, g60881, g71716, g7414, g28485, g35026, g41378, g12523, g48730, maker-scaffold00067-augustus-gene-1.37, g67611, g20296, augustus_masked-scaffold05298-abinit-gene-0.4, g64534, g76112, g26433, g66835, maker-scaffold00011-snap-gene-0.31,
g11880, g33976, maker-scaffold24980-augustus-gene-0.5, maker-scaffold08032-snap-gene-0.9, maker-scaffold01594-augustus-gene-0.20, augustus_masked-scaffold09941-abinit-gene-0.0, maker-scaffold06550-augustus-gene-0.13, g20132, g11979, g27943, maker-scaffold08538-augustus-gene-0.11, g72056, g16193, g10300, g22343, g39262, augustus_masked-scaffold26084-abinit-gene-0.0, g23762, maker-scaffold01049-augustus-gene-0.37, maker-scaffold05435-snap-gene-0.20, g18653, augustus_masked-scaffold16363-abinit-gene-0.0, maker-scaffold02167-snap-gene-0.21, g27967, g56184,
g24312, g10374, snap_masked-scaffold09760-abinit-gene-0.4, g63218, g17710, g47262, g41314, augustus_masked-scaffold02199-abinit-gene-0.13, maker-scaffold00615-augustus-gene-0.46, g16760, augustus_masked-scaffold01468-abinit-gene-0.7, maker-scaffold11102-augustus-gene-0.7, maker-scaffold00583-augustus-gene-0.31, augustus_masked-scaffold09509-abinit-gene-0.4, snap_masked-scaffold11763-abinit-gene-0.6, maker-scaffold00032-snap-gene-1.47, g79332, maker-scaffold02762-augustus-gene-0.21, g1375, snap_masked-scaffold12483-abinit-gene-0.3, g31441, g53084, maker-scaffold10100-snap-gene-0.18, g62541, g12838,
g14181, g23002, g42934, snap_masked-scaffold40531-abinit-gene-0.1, maker-scaffold26240-augustus-gene-0.2, g45705, g76325, g66750, augustus_masked-scaffold13692-abinit-gene-0.2, maker-scaffold00644-snap-gene-0.58, g54858, g68958, g59930, g64502, maker-scaffold04142-snap-gene-0.16, g29514, g76867, snap_masked-scaffold06241-abinit-gene-0.6, augustus_masked-scaffold00081-abinit-gene-1.0, g12532, g54663, g3406, g4550, g40727, g35045,
g49699, g21133, maker-scaffold01856-augustus-gene-0.25, g18568, g17140, g31881, g20596, snap_masked-scaffold06432-abinit-gene-0.7, maker-scaffold05357-snap-gene-0.19, augustus_masked-scaffold01576-abinit-gene-0.12, g41825, augustus_masked-scaffold02806-abinit-gene-0.2, g5432, g15840, maker-scaffold08931-snap-gene-0.10, g48648, augustus_masked-scaffold08551-abinit-gene-0.0, snap_masked-scaffold39770-abinit-gene-0.5, g46340, g22120, g9204, g43480, maker-scaffold00023-augustus-gene-1.28, maker-scaffold01432-snap-gene-0.45, augustus_masked-scaffold15811-abinit-gene-0.0,
maker-scaffold03012-snap-gene-0.26, maker-scaffold03935-snap-gene-0.17, g42481, g59763, snap_masked-scaffold01377-abinit-gene-0.16, g423, maker-scaffold03849-augustus-gene-0.22, augustus_masked-scaffold02573-abinit-gene-0.8, g64864, maker-scaffold14214-snap-gene-0.4, g11994, g56894, g40199, augustus_masked-scaffold02098-abinit-gene-0.6, g30973, maker-scaffold05917-snap-gene-0.12, augustus_masked-scaffold30721-abinit-gene-0.1, g3194, g59678, maker-scaffold10170-snap-gene-0.6, maker-scaffold14597-augustus-gene-0.4, g74208, maker-scaffold00489-snap-gene-0.38, augustus_masked-scaffold00873-abinit-gene-0.0, g72270,
maker-scaffold05576-snap-gene-0.22, maker-scaffold00745-augustus-gene-0.38, g22943, g17607, g26508, g49143, g63876, maker-scaffold02351-augustus-gene-0.20, g57230, g48908, maker-scaffold13927-snap-gene-0.8, augustus_masked-scaffold00499-abinit-gene-1.5, g48160, maker-scaffold00444-snap-gene-0.53, g41892, augustus_masked-scaffold22073-abinit-gene-0.1, augustus_masked-scaffold16329-abinit-gene-0.0, g26495, g53702, g56521, maker-scaffold05702-augustus-gene-0.13, g52438, g43742, maker-scaffold00727-augustus-gene-0.41, g16128,
maker-scaffold07292-snap-gene-0.4, g43360, g39372, g4191, g50376, maker-scaffold00476-augustus-gene-0.35, augustus_masked-scaffold02335-abinit-gene-0.1, g79262, g67596, g38018, g31833, g78173, snap_masked-scaffold25243-abinit-gene-0.2, g79558, maker-scaffold00050-snap-gene-0.38, g77035, maker-scaffold06017-snap-gene-0.19, maker-scaffold01980-augustus-gene-0.34, g59161, maker-scaffold04530-snap-gene-0.15, maker-scaffold00105-augustus-gene-0.36, g75968, snap_masked-scaffold08211-abinit-gene-0.11, g72913, g40833,
g65584, maker-scaffold15498-snap-gene-0.3, maker-scaffold01190-snap-gene-0.31, augustus_masked-scaffold10463-abinit-gene-0.0, augustus_masked-scaffold02143-abinit-gene-0.9, snap_masked-scaffold01307-abinit-gene-0.16, g67360, augustus_masked-scaffold31283-abinit-gene-0.0, g13270, g74254, maker-scaffold00410-augustus-gene-1.19, g15256, maker-scaffold25291-snap-gene-0.1, g48372, g71615, maker-scaffold09596-augustus-gene-0.16, g54339, maker-scaffold00136-snap-gene-0.36, maker-scaffold18386-augustus-gene-0.5, g49813, augustus_masked-scaffold00361-abinit-gene-0.4, maker-scaffold03536-augustus-gene-0.17, snap_masked-scaffold41034-abinit-gene-0.3, g33823, g47831,
maker-scaffold08503-augustus-gene-0.7, g38002, g37972, g49218, g48397, g37167, g15798, g71463, augustus_masked-scaffold14169-abinit-gene-0.1, g15338, augustus_masked-scaffold16217-abinit-gene-0.3, g20332, maker-scaffold00077-snap-gene-1.32, g65927, augustus_masked-scaffold23956-abinit-gene-0.0, g67058, g69664, g7290, snap_masked-scaffold06052-abinit-gene-0.9, g18002, augustus_masked-scaffold04937-abinit-gene-0.1, snap_masked-scaffold36789-abinit-gene-0.1, g72711, g3274, maker-scaffold02123-snap-gene-0.29,
g24958, snap_masked-scaffold18818-abinit-gene-0.3, maker-scaffold14380-snap-gene-0.7, g55094, maker-scaffold08960-augustus-gene-0.6, augustus_masked-scaffold05569-abinit-gene-0.0, g64724, maker-scaffold02405-snap-gene-0.22, maker-scaffold07571-snap-gene-0.11, g64858, g26300, augustus_masked-scaffold16086-abinit-gene-0.0, maker-scaffold17517-augustus-gene-0.4, g77844, g28399, g67295, snap_masked-scaffold01414-abinit-gene-0.21, g10303, g21570, maker-scaffold01188-snap-gene-0.34, g75983, snap_masked-scaffold02395-abinit-gene-0.32, g73782, g37027, g20729,
g68678, g35421, g41056, g29227, maker-scaffold01245-snap-gene-0.39, g31286, g34516, g56593, g68392, g28357, maker-scaffold00665-augustus-gene-0.29, g64099, g66137, g6334, g60922, snap_masked-scaffold00634-abinit-gene-0.23, g53155, g41176, augustus_masked-scaffold03644-abinit-gene-0.3, g52225, g71502, g65475, g77044, g12576, g25846,
g67792, maker-scaffold01744-snap-gene-0.38, g79223, g63702, maker-scaffold28192-augustus-gene-0.3, g47177, g11086, g39896, augustus_masked-scaffold04656-abinit-gene-0.5, g69284, maker-scaffold01579-augustus-gene-0.27, g6610, augustus_masked-scaffold08327-abinit-gene-0.2, g56232, g33128, snap_masked-scaffold36972-abinit-gene-0.1, g67605, augustus_masked-scaffold15929-abinit-gene-0.0, augustus_masked-scaffold00355-abinit-gene-1.1, maker-scaffold01685-snap-gene-0.41, maker-scaffold01728-snap-gene-0.29, g25960, g4480, g19307, g28971,
maker-scaffold10144-snap-gene-0.8, maker-scaffold05001-augustus-gene-0.10, augustus_masked-scaffold00485-abinit-gene-0.2, g37519, maker-scaffold01929-augustus-gene-0.26, maker-scaffold01378-snap-gene-0.29, g39467, g57729, maker-scaffold22718-snap-gene-0.7, maker-scaffold00128-augustus-gene-1.29, maker-scaffold18367-augustus-gene-0.6, snap_masked-scaffold01614-abinit-gene-0.20, g31628, g27062, g19394, g2677, maker-scaffold11897-augustus-gene-0.9, g62593, snap_masked-scaffold02735-abinit-gene-0.22, g37595, g13338, g6173, augustus_masked-scaffold08885-abinit-gene-0.8, g76919, g44434,
snap_masked-scaffold16167-abinit-gene-0.6, g21803, g47650, maker-scaffold00491-snap-gene-1.13, g57380, g33667, augustus_masked-scaffold03908-abinit-gene-0.0, g64816, g75033, augustus_masked-scaffold15102-abinit-gene-0.0, g48400, g32602, maker-scaffold04595-snap-gene-0.21, g19706, augustus_masked-scaffold02527-abinit-gene-0.2, maker-scaffold01190-snap-gene-0.33, maker-scaffold00642-augustus-gene-0.52, g29910, g8295, g49876, maker-scaffold01661-augustus-gene-0.16, snap_masked-scaffold00298-abinit-gene-0.25, g75867, g5415, maker-scaffold07093-augustus-gene-0.14,
maker-scaffold00202-snap-gene-1.22, maker-scaffold02977-augustus-gene-0.30, maker-scaffold06385-snap-gene-0.18, maker-scaffold15152-snap-gene-0.2, g69742, maker-scaffold08701-snap-gene-0.7, maker-scaffold09712-augustus-gene-0.11, snap_masked-scaffold36678-abinit-gene-0.4, g60743, augustus_masked-scaffold05992-abinit-gene-0.4, g46896, maker-scaffold04072-augustus-gene-0.16, g1312, g75351, g79866, maker-scaffold00054-augustus-gene-1.45, g7222, maker-scaffold04588-augustus-gene-0.18, augustus_masked-scaffold05822-abinit-gene-0.0, g39036, g55461, g4977, maker-scaffold01178-snap-gene-0.43, g18687, maker-scaffold09933-snap-gene-0.11,
g918, g24420, g5112, maker-scaffold00017-augustus-gene-0.33, g21086, g25083, g5605, snap_masked-scaffold04242-abinit-gene-0.10, maker-scaffold05339-snap-gene-0.12, g58825, g37910, maker-scaffold11705-snap-gene-0.11, maker-scaffold02488-snap-gene-0.35, g13329, g40777, g893, g23498, augustus_masked-scaffold25744-abinit-gene-0.0, maker-scaffold01564-augustus-gene-0.45, g37570, g6561, maker-scaffold21373-augustus-gene-0.4, g4588, g34304, snap_masked-scaffold12839-abinit-gene-0.7,
g27506, maker-scaffold06186-augustus-gene-0.14, g14399, maker-scaffold02076-augustus-gene-0.25, g11689, g74298, g73540, augustus_masked-scaffold04298-abinit-gene-0.4, maker-scaffold04502-snap-gene-0.30, augustus_masked-scaffold14110-abinit-gene-0.0, maker-scaffold03491-augustus-gene-0.26, g3756, snap_masked-scaffold20207-abinit-gene-0.1, g15408, g51321, g24278, maker-scaffold08258-snap-gene-0.18, snap_masked-scaffold01268-abinit-gene-0.20, g47047, g54832, g59498, maker-scaffold01684-snap-gene-0.34, maker-scaffold01228-augustus-gene-0.65, g41757, augustus_masked-scaffold02760-abinit-gene-0.5,
maker-scaffold00661-snap-gene-0.41, g11338, g56060, maker-scaffold02372-snap-gene-0.43, maker-scaffold05253-snap-gene-0.15, g36564, g2895, g32734, g33244, g78363, g56915, g4757, maker-scaffold02266-augustus-gene-0.22, g79714, g70852, maker-scaffold00668-snap-gene-0.46, g5028, g60252, snap_masked-scaffold01968-abinit-gene-0.16, g42751, maker-scaffold00962-augustus-gene-0.40, g72492, g64976, maker-scaffold04295-snap-gene-0.21, g45662,
g8281, g60249, maker-scaffold02551-augustus-gene-0.30, maker-scaffold00726-snap-gene-0.30, g6967, augustus_masked-scaffold03015-abinit-gene-0.6, g16843, maker-scaffold06347-snap-gene-0.21, snap_masked-scaffold00985-abinit-gene-0.20, g74646, augustus_masked-scaffold00051-abinit-gene-1.0, g7424, augustus_masked-scaffold11975-abinit-gene-0.0, maker-scaffold00319-augustus-gene-0.38, g35508, g1822, augustus_masked-scaffold00923-abinit-gene-0.9, g78916, augustus_masked-scaffold00183-abinit-gene-0.2, g37414, g19733, g11614, g64559, g67392, snap_masked-scaffold06526-abinit-gene-0.8
